ATP-dependent chromatin remodeling - Solanum pennellii
KEGG pathway spen03082
Organism: Solanum pennellii (Eukaryotes > Plants > Eudicots > Nightshade family)
Projected from a reference pathway through KEGG orthologs, so not all of it need apply to this organism.
Class: Genetic Information Processing > Chromosome

Genes:
107001413: ISWI chromatin-remodeling complex ATPase CHR11 [K11654; EC 5.6.2.-]
107023235: ISWI chromatin-remodeling complex ATPase CHR11-like [K11654; EC 5.6.2.-]
107003250: DNA polymerase epsilon subunit 3 [K02326; EC 2.7.7.7]
107003156: WD-40 repeat-containing protein MSI2-like [K10752]
107008415: WD-40 repeat-containing protein MSI1 [K10752]
107014851: WD-40 repeat-containing protein MSI4 [K10752]
107026383: WD-40 repeat-containing protein MSI4-like [K10752]
107032524: protein CHROMATIN REMODELING 4-like [K11642; EC 5.6.2.-]
107023051: uncharacterized protein LOC107023051 isoform X2 [K11643; EC 5.6.2.-]
107023146: CHD3-type chromatin-remodeling factor PICKLE isoform X1 [K11643; EC 5.6.2.-]
107028501: CHD3-type chromatin-remodeling factor PICKLE-like isoform X1 [K11643; EC 5.6.2.-]
107004476: histone deacetylase 9 [K06067; EC 3.5.1.98]
107014089: histone deacetylase 6-like [K06067; EC 3.5.1.98]
107020997: histone deacetylase 6 [K06067; EC 3.5.1.98]
107031546: histone deacetylase 19 [K06067; EC 3.5.1.98]
107032484: ATP-dependent helicase BRM [K11647; EC 5.6.2.-]
107003089: chromatin structure-remodeling complex protein BSH-like [K11648]
107004126: chromatin structure-remodeling complex protein BSH-like [K11648]
107003354: SWI/SNF complex subunit SWI3D [K11649]
107015443: SWI/SNF complex subunit SWI3A [K11649]
107015569: SWI/SNF complex subunit SWI3B [K11649]
107023250: SWI/SNF complex subunit SWI3C [K11649]
107011334: SWI/SNF complex component SNF12 homolog [K11650]
107015367: SWI/SNF complex component SNF12 homolog [K11650]
107007543: actin-related protein 4 [K11340]
107016150: uncharacterized protein LOC107016150 [K22184]
107023652: uncharacterized protein LOC107023652 [K22184]
107026108: uncharacterized protein LOC107026108 isoform X1 [K22184]
107030177: uncharacterized protein LOC107030177 [K22184]
107017846: chromatin-remodeling ATPase INO80 isoform X1 [K11665; EC 5.6.2.-]
107021572: chromatin-remodeling complex subunit ies6 [K11667]
107004400: uncharacterized protein LOC107004400 isoform X1 [K11671]
107031298: ubiquitin carboxyl-terminal hydrolase 2 [K05610; EC 3.4.19.12]
107004812: ruvB-like protein 1 [K04499; EC 5.6.2.4]
107021169: ruvB-like protein 1 [K04499; EC 5.6.2.4]
107015349: ruvB-like 2 [K11338; EC 5.6.2.3]
107021004: actin-related protein 5 isoform X1 [K11672]
107029232: actin-related protein 9 isoform X1 [K11673]
107014694: protein PHOTOPERIOD-INDEPENDENT EARLY FLOWERING 1 isoform X1 [K11661; EC 5.6.2.-]
107007952: SWR1-complex protein 4 [K11324]
107011564: transcription initiation factor TFIID subunit 14b-like [K11341]
107017498: transcription initiation factor TFIID subunit 14b-like [K11341]
107016081: SWR1 complex subunit 2 [K11664]
107002517: probable histone H2A.1 [K11251]
107004283: histone H2A.6-like [K11251]
107004541: histone H2A isoform X1 [K11251]
107007142: histone H2A.6 [K11251]
107007324: probable histone H2A variant 3 [K11251]
107008419: histone H2A.1 [K11251]
107012075: probable histone H2AXb [K11251]
107020031: histone H2A-beta, sperm-like [K11251]
107020032: probable histone H2A.3 [K11251]
107020037: probable histone H2A.3 [K11251]
107020052: probable histone H2A.3 [K11251]
107020061: probable histone H2A.3 [K11251]
107021307: probable histone H2A variant 1 [K11251]
107023445: histone H2AX-like [K11251]
107029381: probable histone H2AXb [K11251]
107029488: histone H2AX-like [K11251]
107031393: probable histone H2A variant 1 [K11251]
107031738: histone H2A-like [K11251]
107018739: actin-related protein 6 [K11662]
107015342: SWR1 complex subunit 6 [K11663]
107010509: transformation/transcription domain-associated protein isoform X1 [K08874]
107011914: protein MRG1 isoform X1 [K11339]
107015928: protein MRG1-like [K11339]
107011819: enhancer of polycomb-like protein 1 [K11322]
107012019: uncharacterized protein LOC107012019 isoform X1 [K11322]
107029519: chromatin modification-related protein MEAF6 [K11344]
107029784: chromatin modification-related protein MEAF6-like [K11344]
